Organism: Xenopus tropicalis. Proteins placed by automatic annotation (unreviewed entries).

Member: carnitine O-palmitoyltransferase (EC 2.3.1.21). Genes: cpt1b (A0JMA3), cpt1al (A9JRK5), cpt1a (F7CNI6)
  (R)-carnitine + hexadecanoyl-CoA = O-hexadecanoyl-(R)-carnitine + CoA [RHEA:12661]
Member: enoyl-CoA hydratase (EC 4.2.1.17); long-chain-3-hydroxyacyl-CoA dehydrogenase (EC 1.1.1.211). Genes: hadha (Q6P4Y3)
  a (3S)-3-hydroxyacyl-CoA = a (2E)-enoyl-CoA + H2O [RHEA:16105]
  a 4-saturated-(3S)-3-hydroxyacyl-CoA = a (3E)-enoyl-CoA + H2O [RHEA:20724]
  (3S)-hydroxyhexadecanoyl-CoA + NAD(+) = 3-oxohexadecanoyl-CoA + NADH + H(+) [RHEA:31159]
  (3S)-hydroxydecanoyl-CoA + NAD(+) = 3-oxodecanoyl-CoA + NADH + H(+) [RHEA:31187]
  (3S)-hydroxyoctanoyl-CoA + NAD(+) = 3-oxooctanoyl-CoA + NADH + H(+) [RHEA:31195]
  (3S)-hydroxyhexadecanoyl-CoA = (2E)-hexadecenoyl-CoA + H2O [RHEA:31163]
  (3S)-3-hydroxydodecanoyl-CoA = (2E)-dodecenoyl-CoA + H2O [RHEA:31075]
  (3S)-hydroxyoctanoyl-CoA = (2E)-octenoyl-CoA + H2O [RHEA:31199]
  (3S)-3-hydroxydodecanoyl-CoA + NAD(+) = 3-oxododecanoyl-CoA + NADH + H(+) [RHEA:31179]
  (3S)-hydroxytetradecanoyl-CoA + NAD(+) = 3-oxotetradecanoyl-CoA + NADH + H(+) [RHEA:31167]
  1'-[1,2-di-(9Z,12Z-octadecadienoyl)-sn-glycero-3-phospho]-3'-[1-(9Z,12Z-octadecadienoyl)-sn-glycero-3-phospho]-glycerol + hexadecanoyl-CoA = 1'-[1,2-di-(9Z,12Z-octadecadienoyl)-sn-glycero-3-phospho]-3'-[1-(9Z,12Z-octadecadienoyl)-2-hexadecanoyl-sn-glycero-3-phospho]-glycerol + CoA [RHEA:43680]
  1'-[1,2-di-(9Z,12Z-octadecadienoyl)-sn-glycero-3-phospho]-3'-[1-(9Z,12Z-octadecadienoyl)-sn-glycero-3-phospho]-glycerol + (9Z)-octadecenoyl-CoA = 1'-[1,2-di-(9Z,12Z-octadecadienoyl)-sn-glycero-3-phospho]-3'-[1-(9Z,12Z-octadecadienoyl)-2-(9Z-octadecenoyl)-sn-glycero-3-phospho]-glycerol + CoA [RHEA:43676]
  a long-chain (3S)-3-hydroxy fatty acyl-CoA + NAD(+) = a long-chain 3-oxo-fatty acyl-CoA + NADH + H(+) [RHEA:52656]
  1'-[1,2-di-(9Z,12Z-octadecadienoyl)-sn-glycero-3-phospho]-3'-[1-(9Z,12Z-octadecadienoyl)-sn-glycero-3-phospho]-glycerol + (9Z,12Z)-octadecadienoyl-CoA = 1',3'-bis-[1,2-di-(9Z,12Z-octadecadienoyl)-sn-glycero-3-phospho]-glycerol + CoA [RHEA:43672]
Member: 3-hydroxyacyl-CoA dehydrogenase (EC 1.1.1.35); enoyl-CoA hydratase (EC 4.2.1.17); Delta(3)-Delta(2)-enoyl-CoA isomerase (EC 5.3.3.8). Genes: ehhadh (L7N381)
  a (3S)-3-hydroxyacyl-CoA + NAD(+) = a 3-oxoacyl-CoA + NADH + H(+) [RHEA:22432]
  a 4-saturated-(3S)-3-hydroxyacyl-CoA = a (3E)-enoyl-CoA + H2O [RHEA:20724]
  a (3E)-enoyl-CoA = a 4-saturated (2E)-enoyl-CoA [RHEA:45228]
  a (3Z)-enoyl-CoA = a 4-saturated (2E)-enoyl-CoA [RHEA:45900]
  (3S)-hydroxyhexadecanoyl-CoA + NAD(+) = 3-oxohexadecanoyl-CoA + NADH + H(+) [RHEA:31159]
  (3S)-hydroxyhexanoyl-CoA = (2E)-hexenoyl-CoA + H2O [RHEA:30547]
  (3S)-hydroxydecanoyl-CoA = (2E)-decenoyl-CoA + H2O [RHEA:31191]
  (3S)-hydroxydecanoyl-CoA + NAD(+) = 3-oxodecanoyl-CoA + NADH + H(+) [RHEA:31187]
  (3E)-decenoyl-CoA = (2E)-decenoyl-CoA [RHEA:45752]
  (3E)-hexenoyl-CoA = (2E)-hexenoyl-CoA [RHEA:45736]
  (3S)-hydroxyhexadecanoyl-CoA = (2E)-hexadecenoyl-CoA + H2O [RHEA:31163]
  (3E,5Z)-tetradecadienoyl-CoA = (2E,5Z)-tetradecadienoyl-CoA [RHEA:47464]
  (3E,5Z)-octadienoyl-CoA = (2E,5Z)-octadienoyl-CoA [RHEA:49932]
  (3Z)-hexenoyl-CoA = (2E)-hexenoyl-CoA [RHEA:45748]
  (3S)-hydroxyhexadecanedioyl-CoA + NAD(+) = 3-oxohexadecanedioyl-CoA + NADH + H(+) [RHEA:40267]
  (2S,3S)-3-hydroxy-2-methylbutanoyl-CoA = (2E)-2-methylbut-2-enoyl-CoA + H2O [RHEA:31119]
  (2E)-hexadecenedioyl-CoA + H2O = (3S)-hydroxyhexadecanedioyl-CoA [RHEA:40259]
Member. Genes: ech1 (Q6DJA5)
  (3E,5Z,8Z,11Z,14Z)-eicosapentaenoyl-CoA = (2E,4E,8Z,11Z,14Z)-eicosapentaenoyl-CoA [RHEA:45224]
  (3E,5Z)-octadienoyl-CoA = (2E,4E)-octadienoyl-CoA [RHEA:45244]
Member. Genes: ech1 (TEgg051f09.1-001, Q28H32)
  (3E,5Z)-octadienoyl-CoA = (2E,4E)-octadienoyl-CoA [RHEA:45244]
  (3E,5Z,8Z,11Z,14Z)-eicosapentaenoyl-CoA = (2E,4E,8Z,11Z,14Z)-eicosapentaenoyl-CoA [RHEA:45224]
Other members. Genes: hsd17b4 (F6ZBK6), ech1 (A0A8J0PDL3), cpt1b (A0A8J0PM81), cpt1al (A0A8J0Q7Z1), hadha (A0A8J0QJS9)

Pathway: fatty acid beta-oxidation (lipid metabolism) in Xenopus tropicalis.
